Geranylgeranyldiphosphate biosynthesis II (plastidic)

Organism: Oryza meyeriana var. granulata
Source: Plant Reactome R-OGR-1119545; GO: geranylgeranyl diphosphate biosynthetic process (GO:0033386)

Inferred computationally, by protein orthology, from the curated rice pathway; names of forms and residue numbers follow that pathway's proteins.

Parent pathway: Secondary metabolism

Steps:

Step 1: 3-phosphoshikimate 1-carboxyvinyltransferase
Equation: IPPP + FAPP → geranylgeranyl diphosphate + PPi
Takes place in: plastid stroma
Catalyst: 3-phosphoshikimate 1-carboxyvinyltransferase, geranylgeranyl diphosphate synthase activity (EC 2.5.1.29)
Where:
  IPPP = isopentenyl diphosphate(3-)
  FAPP = 2-trans,6-trans-farnesyl diphosphate(3-)
  geranylgeranyl diphosphate = 2-trans,6-trans,10-trans-geranylgeranyl diphosphate
  3-phosphoshikimate 1-carboxyvinyltransferase = any of Homologues of 3-phosphoshikimate 1-carboxyvinyltransferase (LOC_OS09G33930.1), Homologues of 3-phosphoshikimate 1-carboxyvinyltransferase (LOC_OS01G53600.1)
  Homologues of 3-phosphoshikimate 1-carboxyvinyltransferase (LOC_OS09G33930.1) = any of GrLcomp30914_c0_seq1, GrLcomp31075_c0_seq1
  Homologues of 3-phosphoshikimate 1-carboxyvinyltransferase (LOC_OS01G53600.1) = any of GrLcomp80666_c0_seq1, GrLcomp161070_c0_seq1

Genes (4): GrLcomp161070_c0_seq1, GrLcomp30914_c0_seq1, GrLcomp31075_c0_seq1, GrLcomp80666_c0_seq1